cyanide detoxification I

Organism: Calotropis gigantea
Source: CgiganteaCyc enzyme list, placed on PMN pathways by enzyme name (computationally predicted pathway/genome database)

Reactions in order:
1. L-cysteine + hydrogen cyanide => hydrogen sulfide + 3-cyano-L-alanine + H+ (EC 4.4.1.9; L-3-CYANOALANINE-SYNTHASE-RXN)
   enzyme: beta-cyanoalanine synthase, encoded by CAL_G006306
2. H+ + 2 H2O + 3-cyano-L-alanine => ammonium + L-aspartate (EC 3.5.5.4; 3.5.5.4-RXN)
   enzyme: beta-cyano-L-alanine nitrilase, encoded by CAL_G017204
3. H+ + H2O + 3-cyano-L-alanine <=> L-asparagine (EC 4.2.1.65; 3-CYANOALANINE-HYDRATASE-RXN)
   enzyme: beta-cyano-L-alanine hydratase, encoded by CAL_G017204
   follows step 1

Genes (2): CAL_G006306, CAL_G017204

Identifier: ASPSYNII-PWY
Synonyms: asparagine biosynthesis II; β-cyanoalanine biosynthesis; cyanide detoxification
Pathway class: Degradation/Utilization/Assimilation - Other; L-asparagine Biosynthesis; Cyanide Detoxification
Linked pathways: hydrogen cyanide -> cyanide degradation
Evidence in the reference record: computational, curator inference
References: PMID 16786295, 11060302, 10889265

Summary (from the reference record of this pathway):
Since the early 1960s, studies have shown that C-14 labelled hydrocyanic acid can be incorporated to asparagine in the seedlings of an array of plants, including sorghum, barley, pea, flax, and soybean [PMID 4798760]. Enzymes that catalyze the two sequential reactions, β-cyanoalanine synthase and β-cyanoalanine hydrolase have been isolated and their enzyme activities have been confirmed in Arabidopsis and other higher plants[PMID 4627358, 11060302, 1055433, 10845460, 10889265]. However the significance of this pathway in asparagine biosynthesis is still not clear. It is argued that it may only serve a role in cyanide detoxification[PMID 4627358, 11060302]. Cyanide is toxic to all living cells. It is a by-product of ethylene biosynthesis in plants (see ethylene biosynthesis I (plants)) and is detoxified to β-cyanoalanine, a non-protein amino acid. β-cyanoalanine is wide-spread in higher plants and is neurotoxic to many animals. It can serve as a plant defense molecule against predators. In many plants, β-cyanoalanine can be further metabolized to asparagine and aspartate[PMID 11060302]. In addition to be a byproduct of ethylene biosynthesis, cyanide is also released from cyanogenic plants, as a defense mechanism (see linamarin degradation).
